CDP-diacylglycerol biosynthesis in Cyphomyrmex costatus

Class: Phospholipid metabolism. Proteins placed by automatic annotation (unreviewed entries).

Sub-pathway: CDP-diacylglycerol from sn-glycerol 3-phosphate
Step 3 of 3: phosphatidate cytidylyltransferase (EC 2.7.7.41). Genes: ALC62_10097 (A0A195CGB7)
  a 1,2-diacyl-sn-glycero-3-phosphate + CTP + H(+) = a CDP-1,2-diacyl-sn-glycerol + diphosphate [RHEA:16229]
